GMP biosynthesis in Nonomuraea jabiensis

Class: Purine metabolism. Proteins placed by automatic annotation (unreviewed entries).

Sub-pathway: GMP from XMP (L-Gln route)
Step 1 of 1: GMP synthase (glutamine-hydrolyzing) (EC 6.3.5.2). Genes: guaA (HD596_003872, A0A7W9LAY8)
  XMP + L-glutamine + ATP + H2O = GMP + L-glutamate + AMP + diphosphate + 2 H(+) [RHEA:11680]
